Malonyl-CoA biosynthesis in Ectothiorhodosinus mongolicus

Class: Lipid metabolism. Proteins placed by automatic annotation (unreviewed entries).

Sub-pathway: malonyl-CoA from acetyl-CoA
Step 1 of 1: biotin carboxylase (EC 6.3.4.14). Genes: SAMN05216526_1349 (A0A1R3W250)
  N(6)-biotinyl-L-lysyl-[protein] + hydrogencarbonate + ATP = N(6)-carboxybiotinyl-L-lysyl-[protein] + ADP + phosphate + H(+) [RHEA:13501]
Step 1 of 1: acetyl-CoA carboxytransferase (EC 2.1.3.15). Genes: accD (SAMN05216526_0455, A0A1R3VN74), accA (SAMN05216526_0317, A0A1R3VRV9)
  N(6)-carboxybiotinyl-L-lysyl-[protein] + acetyl-CoA = N(6)-biotinyl-L-lysyl-[protein] + malonyl-CoA [RHEA:54728]
